One subsystem of EMBL GEMs Sphingomonas mucosissima DSM 17494, a genome-scale metabolic model of Sphingomonas mucosissima DSM 17494: 13 reactions and 21 genes.
The model file names no subsystems; reactions are grouped by the subsystem or pathway that their identifiers have in BiGG, VMH, KEGG or MetaCyc, so a group may be only a fragment of its pathway.

1. Alanyl aminopeptidase (cys-gly), EC 3.4.13.18
   Cys-Gly + H2O => L-Cysteine + Glycine  (cytosol)
   Genes: WP_088331605.1 or WP_088331635.1 or WP_088332171.1 or WP_088332569.1 or WP_088334180.1

2. Cysteine synthase  Thiosulfate, EC 2.5.1.47, 2.5.1.49, 4.2.99.8
   O-Acetyl-L-serine + Reduced thioredoxin + Thiosulfate <=> Acetate + L-Cysteine + H+ + Sulfite + Oxidized thioredoxin  (cytosol)
   Genes: WP_088332931.1

3. Cysteine Desulfhydrase, EC 4.4.1.8
   L-Cysteine + H2O => Hydrogen sulfide + Ammonium + Pyruvate  (cytosol)
   Genes: WP_088332157.1 or WP_088333293.1 or WP_088333792.1

4. Cysteine synthase, EC 2.5.1.65
   O-Acetyl-L-serine + Hydrogen sulfide => Acetate + L-Cysteine + H+  (cytosol)
   Genes: WP_088331348.1 or WP_088332931.1

5. Cysteine desulfurase
   L-Cysteine => L-Alanine + Sulfur  (cytosol)
   Genes: WP_088332171.1

6. Cysteine synthase, EC 2.5.1.47, 2.5.1.65
   O-Acetyl-L-serine + Hydrogen sulfide => Acetate + L-Cysteine  (cytosol)
   Genes: WP_088332931.1

7. Sulfate adenyltransferase, EC 2.7.7.4
   ATP + GTP + H2O + Sulfate => Adenosine 5'-phosphosulfate + GDP + Phosphate + Diphosphate  (cytosol)
   Genes: WP_088331512.1 or (WP_088333472.1 and WP_088334367.1)

8. Adenylyl-sulfate kinase, EC 2.7.1.25
   Adenosine 5'-phosphosulfate + ATP => ADP + H+ + 3'-Phosphoadenylyl sulfate  (cytosol)
   Genes: WP_088333113.1

9. Phosphoadenylyl-sulfate reductase (thioredoxin), EC 1.8.4.8
   3'-Phosphoadenylyl sulfate + Reduced thioredoxin => 2 H+ + Adenosine 3',5'-bisphosphate + Sulfite + Oxidized thioredoxin  (cytosol)
   Genes: WP_088332462.1 or WP_088334917.1 or (WP_088332462.1 and WP_088334917.1)

10. 3',5'-bisphosphate nucleotidase, EC 3.1.3.7
   H2O + Adenosine 3',5'-bisphosphate => AMP + Phosphate  (cytosol)
   Genes: WP_088334424.1

11. Phosphoadenylyl-sulfate reductase (glutaredoxin), EC 1.8.4.8
   Glutaredoxin (reduced) + 3'-Phosphoadenylyl sulfate => Glutaredoxin (oxidized) + 2 H+ + Adenosine 3',5'-bisphosphate + Sulfite  (cytosol)
   Genes: WP_088330813.1 or WP_088332345.1 or WP_088334917.1 or (WP_088330813.1 and WP_088334917.1) or (WP_088332345.1 and WP_088334917.1)

12. Serine O-acetyltransferase, EC 2.3.1.30
   Acetyl-CoA + L-Serine <=> O-Acetyl-L-serine + CoA  (cytosol)
   Genes: WP_088332668.1

13. O-acetyl-L-serine sulfhydrylase, EC 2.5.1.47
   O-Acetyl-L-serine + Thiosulfate => Acetate + S-Sulfo-L-cysteine  (cytosol)
   Genes: WP_088332931.1 or WP_088333440.1

Genes: WP_088333113.1, WP_088332931.1, WP_088331605.1, WP_088331635.1, WP_088332171.1, WP_088332569.1, WP_088334180.1, WP_088334424.1, WP_088332157.1, WP_088333293.1, WP_088333792.1, WP_088331348.1, WP_088332462.1, WP_088334917.1, WP_088330813.1, WP_088332345.1, WP_088331512.1, WP_088333472.1, WP_088334367.1, WP_088332668.1, WP_088333440.1

Subsystem: Cysteine Metabolism